Organism: Boletus reticuloceps. Proteins placed by automatic annotation (unreviewed entries).

Sub-pathway: glycerone phosphate from glycerol (oxidative route)
Step 2 of 2: glycerone kinase (EC 2.7.1.29); triokinase (EC 2.7.1.28). Genes: JVT61DRAFT_8098 (A0A8I2YX16), JVT61DRAFT_192 (A0A8I2YZB4)
  dihydroxyacetone + ATP = dihydroxyacetone phosphate + ADP + H(+) [RHEA:15773]
  D-glyceraldehyde + ATP = D-glyceraldehyde 3-phosphate + ADP + H(+) [RHEA:13941]

Pathway: glycerol fermentation (polyol metabolism) in Boletus reticuloceps.
